Clusters of the STRING functional association network
Organism: Escherichia coli str. K-12 substr. MG1655

Glycolate dehydrogenase activity, and Malate synthase: glcB, glcG, glcD, glcF, glcE
LUD domain, and L-lactate dehydrogenase activity: ykgE, ykgF, ykgG, lldP, lldR, lldD
Mixed, incl. Fructose-6-phosphate aldolase, and Pyruvate formate-lyase activase: ybiU, ybiV, ybiW, ybiY, fsaA
Glycerophospholipid metabolism, and Mechanosensitive ion channel: pgpA, mscK, ybdG, ybhN, clsB, ybhP, ybhQ, ybiO, ybjG, ybjE, aqpZ, ybjD, ymdB, clsC, dhaM, dhaL, dhaK, dhaR, clsA, pgpB, ynaI, pgsA, glpQ, glpT, glpA, glpB, glpC, pgpC, pssA, lplT, aas, mscS, plsC, bacA, plsY, mscL, glpD, gpsA, pldA, cdh, glpK, glpF, plsB, dgkA, mscM, psd
Glycerophospholipid metabolism, and Glycerol metabolism: pgpA, ybhN, clsB, ybhP, ybhQ, ybjG, ymdB, clsC, dhaM, dhaL, dhaK, dhaR, clsA, pgpB, pgsA, glpQ, glpT, glpA, glpB, glpC, pgpC, pssA, lplT, aas, plsC, bacA, plsY, glpD, gpsA, pldA, cdh, glpK, glpF, plsB, dgkA, psd
Glycerolipid metabolic process, and Undecaprenyl-diphosphatase activity: pgpA, ybhN, clsB, ybhP, ybhQ, ybjG, ymdB, clsC, clsA, pgpB, pgsA, pgpC, pssA, lplT, aas, bacA, pldA, cdh, dgkA, psd
Phosphatidylglycerol metabolic process, and Macro domain-like: pgpA, ymdB, clsC, clsA, pgpB, pgsA, pgpC, pssA, lplT, aas, pldA, psd
Phosphatidylglycerol biosynthetic process: pgpA, clsA, pgpB, pgsA, pgpC
Glycerolipid metabolic process: pssA, lplT, aas, pldA, psd
Alditol phosphate metabolic process, and Glycerol transmembrane transport: glpQ, glpT, glpA, glpB, glpC, plsC, plsY, glpD, gpsA, glpK, glpF, plsB
Glycerol transmembrane transport, and Glycerol metabolism: glpQ, glpT, glpD, glpK, glpF
Mechanosensitive ion channel: mscK, ybdG, ybiO, ynaI, mscS, mscL, mscM
Ubiquinone metabolic process, and Tetrapyrrole biosynthetic process: hemL, hemB, hemH, tatE, cobC, ubiF, hemA, btuR, yciK, sohB, ycjD, ydcN, ydcP, cobT, cobS, cobU, yegQ, ubiG, ubiX, flk, hemF, ratB, ratA, ubiI, ubiH, ftsP, yqiC, yhbT, yhbU, yhbV, yhbW, sspB, sspA, hemY, hemX, hemD, hemC, ysgA, rmuC, ubiE, ubiJ, ubiB, tatA, tatB, tatC, ubiD, hemG, hemN, hemE, ubiC, ubiA, tatD
Ubiquinone metabolic process, and TAT protein transport complex: tatE, ubiF, ycjD, ydcN, ydcP, yegQ, ubiG, ubiX, flk, ratB, ratA, ubiI, ubiH, ftsP, yqiC, yhbT, yhbU, yhbV, yhbW, sspB, sspA, ysgA, rmuC, ubiE, ubiJ, ubiB, tatA, tatB, tatC, ubiD, ubiC, ubiA, tatD
Ubiquinone metabolic process, and TAT protein transport complex: tatE, ubiF, ubiG, ubiX, flk, ratB, ratA, ubiI, ubiH, ftsP, yqiC, sspB, sspA, ysgA, rmuC, ubiE, ubiJ, ubiB, tatA, tatB, tatC, ubiD, ubiC, ubiA, tatD
Ubiquinone biosynthesis: ubiF, ubiG, ubiX, ubiI, ubiH, yqiC, ubiE, ubiJ, ubiB, ubiD, ubiC, ubiA
Pyrimidine nucleoside triphosphate biosynthetic process, and Adenylate kinase activity: pyrH, frr, ispU, cdsA, adk, dcd, ndk, pyrG
Ubiquinone biosynthesis complex: ubiF, ubiG, ubiI, ubiH, yqiC, ubiE, ubiJ
TAT protein transport complex, and Multicopper oxidase: tatE, ftsP, tatA, tatB, tatC, tatD
Peptidase U32, and SCP2 sterol-binding domain: yegQ, yhbT, yhbU, yhbV, yhbW
Porphyrin biosynthesis, and Cobalamin biosynthesis: hemL, hemB, hemH, cobC, hemA, btuR, yciK, sohB, cobT, cobS, cobU, hemF, hemY, hemX, hemD, hemC, hemG, hemN, hemE
Protoporphyrinogen IX metabolic process: hemL, hemB, hemH, hemA, hemF, hemY, hemX, hemD, hemC, hemG, hemN, hemE
Protoporphyrinogen IX metabolic process: hemH, hemF, hemG, hemN, hemE
Cobalamin biosynthesis, and Peptidase S49: cobC, btuR, yciK, sohB, cobT, cobS, cobU
Isoprene biosynthesis, and Menaquinone biosynthesis: ispH, dxr, dxs, ispA, ispE, menI, menE, menC, menB, menH, menD, menF, elaB, elaA, yfbK, yfbL, yfbM, yfbN, yfbO, yfbP, ispG, ispF, ispD, idi, ispB, menA
Mixed, incl. Menaquinone biosynthesis, and Peptidase M28: menI, menE, menC, menB, menH, menD, menF, elaB, elaA, yfbK, yfbL, yfbM, yfbN, yfbO, yfbP, menA
Menaquinone biosynthesis: menI, menE, menC, menB, menH, menD, menF, elaB, elaA, menA
Menaquinone biosynthesis: menE, menC, menB, menH, menD
Mixed, incl. Peptidase M28, and Tetratricopeptide-like helical domain superfamily: yfbL, yfbM, yfbN, yfbO, yfbP
Isoprene biosynthesis: ispH, dxr, dxs, ispA, ispE, ispG, ispF, ispD, idi, ispB
Isopentenyl diphosphate metabolic process: ispH, ispE, ispG, ispF, ispD
Mixed, incl. Methyltransferase activity, and Condensin complex: tsaA, yafE, yafS, yafJ, yagA, rlmF, rimO, ycaO, elyC, smtA, mukF, mukE, mukB, ycbK, ycbL, roxA, hflD, ycgL, ycgM, ycgN, smrA, ydcF, yecD, yecE, yecN, cmoA, cmoB, yfcL, epmC, yfcA, mepA, prmB, smrB, cysZ, yfiF, yfiP, rlmG, ygjP, ygjQ, rlmJ, yiiG, yjbD, yjhP, yjhQ, yjtD, ygiQ, yjhX
Regulation of DNA-templated transcription, elongation, and RNA polymerase core enzyme binding: dksA, nusB, mfd, suhB, rpoS, rpoD, nusA, greA, rpoN, rpoA, greB, rpoH, rpoZ, rho, rfaH, nusG, rpoB, rpoC, rsd
Mixed, incl. Methyltransferase activity, and Condensin complex: tsaA, yafE, yafS, yafJ, yagA, rlmF, elyC, smtA, mukF, mukE, mukB, ycbK, ycbL, ydcF, yecD, yecE, yecN, cmoA, cmoB, yfiF, yfiP, ygjQ, rlmJ, yjhP, yjhQ, yjtD, ygiQ, yjhX
Mixed, incl. rRNA (adenine-N6-)-methyltransferase activity, and Methyltransferase type 11: yafE, yafS, rlmF, yecD, yecE, yecN, cmoA, cmoB, yfiF, rlmJ, yjhP, yjhQ, yjtD, ygiQ, yjhX
Mixed, incl. rRNA (adenine-N6-)-methyltransferase activity, and Methyltransferase type 11: yafE, yafS, rlmF, yfiF, rlmJ, yjhP, yjhQ, yjtD, ygiQ, yjhX
Methyltransferase type 11, and SpoU rRNA Methylase family: yafE, yafS, yfiF, yjtD, ygiQ
Nucleoplasm, and NusG-like: nusB, suhB, rpoD, nusA, rpoA, rpoZ, rho, rfaH, nusG, rpoB, rpoC
Mixed, incl. tRNA 5-carboxymethoxyuridine methyltransferase activity, and Methyltransferase domain 25: yecD, yecE, yecN, cmoA, cmoB
Condensin complex, and tRNA 5-carboxymethoxyuridine methyltransferase activity: smtA, mukF, mukE, mukB, ycbK, ycbL
